Thiamine diphosphate biosynthesis in Pseudoclavibacter endophyticus

Class: Cofactor biosynthesis. Proteins placed by automatic annotation (unreviewed entries).

Sub-pathway: thiamine diphosphate from thiamine phosphate
Step 1 of 1: thiamine-phosphate kinase (EC 2.7.4.16). Genes: thiL (F8O04_03180, A0A6H9WNK7)
  thiamine phosphate + ATP = thiamine diphosphate + ADP [RHEA:15913]
